A KEGG organism pathway
Organism: Mangifera indica (mango) (Eukaryotes > Plants > Eudicots > Sumac family)
Genes are placed on KEGG's reference pathway by orthology. The organism may not use every step.

[Reaction sequence 1]
1) L-Tyrosine <=> 3-(4-Hydroxyphenyl)pyruvate. L-Tyrosine + 2-Oxoglutarate <=> 3-(4-Hydroxyphenyl)pyruvate + L-Glutamate (R00734, EC 2.6.1.1, 2.6.1.5, 2.6.1.9). Catalysed by aspartate aminotransferase, chloroplastic: 123194583; tyrosine aminotransferase: 123195565, 123195581, 123195582, 123195583, 123195584, 123200913, 123219249; histidinol-phosphate aminotransferase: 123209468, 123224678; aspartate aminotransferase, cytoplasmic: 123194656, 123194659, 123195032; aspartate aminotransferase, mitochondrial: 123195546, 123229740; bifunctional aspartate aminotransferase and glutamate/aspartate-prephenate aminotransferase: 123199312, 123229657.
2) 3-(4-Hydroxyphenyl)pyruvate => Homogentisate. 3-(4-Hydroxyphenyl)pyruvate + Oxygen <=> Homogentisate + CO2 (R02521, EC 1.13.11.27). Catalysed by 4-hydroxyphenylpyruvate dioxygenase: 123222540.
3) Homogentisate => 4-Maleylacetoacetate. Homogentisate + Oxygen <=> 4-Maleylacetoacetate (R02519, EC 1.13.11.5). Catalysed by homogentisate 1,2-dioxygenase: 123195723, 123202176, 123206139.
4) 4-Maleylacetoacetate <=> 4-Fumarylacetoacetate (R03181, EC 5.2.1.2). Catalysed by maleylacetoacetate isomerase: 123214414, 123217250.
5) 4-Fumarylacetoacetate => Acetoacetate + Fumarate. Acetoacetate + Fumarate <=> 4-Fumarylacetoacetate + H2O (R01364, EC 3.7.1.2). Catalysed by fumarylacetoacetase: 123193010.

[Further reactions]
  3,4-Dihydroxy-L-phenylalanine => Dopamine. 3,4-Dihydroxy-L-phenylalanine <=> Dopamine + CO2 (R02080, EC 4.1.1.28). Catalysed by aromatic-L-amino-acid/L-tryptophan decarboxylase: 123196097, 123206290, 123206294, 123216013, 123218345, 123219511, 123219665, 123219667.
  L-Tyrosine => 3,4-Dihydroxy-L-phenylalanine. Oxygen + 2 L-Tyrosine <=> 2 3,4-Dihydroxy-L-phenylalanine (R00031, EC 1.10.3.1). Catalysed by polyphenol oxidase: 123193265.
  3,4-Dihydroxy-L-phenylalanine => Dopaquinone. Oxygen + 2 3,4-Dihydroxy-L-phenylalanine <=> 2 Dopaquinone + 2 H2O (R00045, EC 1.10.3.1). Catalysed by polyphenol oxidase: 123193265.
  3-(3,4-Dihydroxyphenyl)pyruvate => (R)-3-(3,4-Dihydroxyphenyl)lactate. (R)-3-(3,4-Dihydroxyphenyl)lactate + NAD+ <=> 3-(3,4-Dihydroxyphenyl)pyruvate + NADH + H+ (R03373, EC 1.1.1.237). Catalysed by hydroxyphenylpyruvate reductase: 123219074.
  3-(3,4-Dihydroxyphenyl)pyruvate => (R)-3-(3,4-Dihydroxyphenyl)lactate. (R)-3-(3,4-Dihydroxyphenyl)lactate + NADP+ <=> 3-(3,4-Dihydroxyphenyl)pyruvate + NADPH + H+ (R12252, EC 1.1.1.237). Catalysed by hydroxyphenylpyruvate reductase: 123219074.
  L-Tyrosine => Tyramine. L-Tyrosine <=> Tyramine + CO2 (R00736, EC 4.1.1.28). Catalysed by aromatic-L-amino-acid/L-tryptophan decarboxylase: 123196097, 123206290, 123206294, 123216013, 123218345, 123219511, 123219665, 123219667.
  Tyramine => 4-Hydroxyphenylacetaldehyde. Tyramine + H2O + Oxygen <=> 4-Hydroxyphenylacetaldehyde + Ammonia + Hydrogen peroxide (R02382, EC 1.4.3.21). Catalysed by primary-amine oxidase: 123210564, 123211544, 123211846, 123213509, 123216297.
  3-Fumarylpyruvate => Pyruvate + Fumarate. 3-Fumarylpyruvate + H2O <=> Fumarate + Pyruvate (R01085, EC 3.7.1.5). Catalysed by acylpyruvate hydrolase: 123206799, 123220185.
  L-Tyrosine => Dopaquinone. 3,4-Dihydroxy-L-phenylalanine + L-Tyrosine + Oxygen <=> Dopaquinone + 3,4-Dihydroxy-L-phenylalanine + H2O (R02078, EC 1.10.3.1). Catalysed by polyphenol oxidase: 123193265.
  3-(4-Hydroxyphenyl)pyruvate <=> 2-Hydroxy-3-(4-hydroxyphenyl)propenoate (R03342, EC 5.3.2.1). Catalysed by phenylpyruvate tautomerase: 123192725, 123194673, 123201978.
  Dopamine => 3,4-Dihydroxyphenylacetaldehyde. Dopamine + H2O + Oxygen <=> 3,4-Dihydroxyphenylacetaldehyde + Ammonia + Hydrogen peroxide (R04300, EC 1.4.3.21). Catalysed by primary-amine oxidase: 123210564, 123211544, 123211846, 123213509, 123216297.
  (R)-3-(4-Hydroxyphenyl)lactate <=> 3-(4-Hydroxyphenyl)pyruvate. (R)-3-(4-Hydroxyphenyl)lactate + NAD+ <=> 3-(4-Hydroxyphenyl)pyruvate + NADH + H+ (R03337, EC 1.1.1.237). Catalysed by hydroxyphenylpyruvate reductase: 123219074.
  (R)-3-(4-Hydroxyphenyl)lactate <=> 3-(4-Hydroxyphenyl)pyruvate. (R)-3-(4-Hydroxyphenyl)lactate + NADP+ <=> 3-(4-Hydroxyphenyl)pyruvate + NADPH + H+ (R03339, EC 1.1.1.237). Catalysed by hydroxyphenylpyruvate reductase: 123219074.
  3,4-Dihydroxyphenylethyleneglycol <=> 3,4-Dihydroxymandelaldehyde. 3,4-Dihydroxyphenylethyleneglycol + NAD+ <=> 3,4-Dihydroxymandelaldehyde + NADH + H+ (R04880, EC 1.1.1.1). Catalysed by alcohol dehydrogenase: 123196360, 123205725, 123221747; S-(hydroxymethyl)glutathione dehydrogenase / alcohol dehydrogenase: 123202779, 123205514, 123216690, 123222397, 123229060, 123230222, 123230223; alcohol dehydrogenase class-P: 123203381, 123203382, 123203383, 123216152, 123229468.

[Compounds on the reference map, across all species]
Pyruvate; Succinate; L-Tyrosine; Fumarate; Phenol; Acetoacetate; Succinate semialdehyde; 3,4-Dihydroxy-L-phenylalanine; Tyramine; Hydroquinone; Homogentisate; L-Noradrenaline; 2,5-Dihydroxybenzoate; 4-Hydroxyphenylacetate; L-Adrenaline; 4-Coumarate; Dopaquinone; 4-Maleylacetoacetate; 3,5-Diiodo-L-tyrosine; 4-Fumarylacetoacetate; 3,4-Dihydroxyphenylacetate; 3-(4-Hydroxyphenyl)pyruvate; Maleic acid; L-Dopachrome; Thyroxine; Rosmarinate; Maleylpyruvate; N-Methyltyramine; Triiodothyronine; 3-Fumarylpyruvate; 3-Iodo-L-tyrosine; 2-Oxohept-3-enedioate; 4-Chlorophenylacetate; Dopamine; 4-Hydroxyphenylacetaldehyde; (R)-3-(4-Hydroxyphenyl)lactate; 3,4-Dihydroxyphenylacetaldehyde; 3-(3,4-Dihydroxyphenyl)pyruvate; 5-Carboxy-2-oxohept-3-enedioate; 5,6-Dihydroxyindole-2-carboxylate; 5-Carboxymethyl-2-hydroxymuconate; 3-Amino-3-(4-hydroxyphenyl)propanoate; 2-Hydroxy-5-carboxymethylmuconate semialdehyde; 4-(L-Alanin-3-yl)-2-hydroxy-cis,cis-muconate 6-semialdehyde; 5-(L-Alanin-3-yl)-2-hydroxy-cis,cis-muconate 6-semialdehyde; 4-Hydroxyphenylacetyl-CoA; 2-Hydroxy-3-(4-hydroxyphenyl)propenoate; 3,4-Dihydroxyphenylethyleneglycol; 3,4-Dihydroxymandelaldehyde; 5,6-Dihydroxyindole; Indole-5,6-quinone; 3,4-Dihydroxymandelate; 3-Methoxy-4-hydroxyphenylacetaldehyde; Homovanillate; 3-Methoxy-4-hydroxyphenylglycolaldehyde; 3-Methoxy-4-hydroxymandelate; Gentisate aldehyde; 3-Methoxytyramine; L-Metanephrine; L-Normetanephrine; 3-Hydroxyphenylacetate; 3-Methoxy-4-hydroxyphenylethyleneglycol; 4-Hydroxyphenylacetylglutamic acid; p-Hydroxyphenylacetylglycine; 2-Hydroxyhepta-2,4-dienedioate; 2-Carboxy-2,3-dihydro-5,6-dihydroxyindole; 4-Hydroxyphenylethanol; Salidroside; Stizolobate; Stizolobinate; Hordenine; 2,4-Dihydroxyhept-2-enedioate; 3,4-Dihydroxyphenylpropanoate; Cysteinyldopa; Phaeomelanin; Eumelanin; 5,6-Indolequinone-2-carboxylic acid; (R)-3-(3,4-Dihydroxyphenyl)lactate; Atromentin

Name of this pathway: Tyrosine metabolism - Mangifera indica (mango)
KEGG pathway minc00350
Class: Metabolism > Amino acid metabolism

[Modules complete in this genome]
  Tyrosine degradation, tyrosine => homogentisate (M00044)

[Related pathways]
  Citrate cycle (TCA cycle); Phenylalanine metabolism; Phenylalanine, tyrosine and tryptophan biosynthesis; Pyruvate metabolism; Butanoate metabolism; Phenylpropanoid biosynthesis; Isoquinoline alkaloid biosynthesis
